Gut microbiome atlas model msp_1194: Citrate cycle (TCA cycle)
Organism: unclassified Lachnoclostridium (metagenomic species pangenome msp_1194)
6 reactions.
The model file names no subsystems; reactions are grouped by the subsystem or pathway that their identifiers have in BiGG, VMH, KEGG or MetaCyc, so a group may be only a fragment of its pathway.

1. Isocitrate:NAD+ oxidoreductase (decarboxylating) (rxn00505), EC 1.1.1.41, 1.1.1.286
   NAD + Isocitrate -> NADH + CO2 + 2-Oxoglutarate  (cytosol)

2. 2-oxoglutarate:ferredoxin oxidoreductase (decarboxylating) (rxn14048), EC 1.2.7.3
   CoA + 2-Oxoglutarate + 2 Oxidizedferredoxin -> CO2 + 2 H+ + Succinyl-CoA + 2 Reducedferredoxin  (cytosol)

3. (S)-Malate hydro-lyase (rxn00799), EC 4.2.1.2
   L-Malate <-> H2O + Fumarate  (cytosol)

4. Succinate:ubiquinone oxidoreductase (rxn06109), EC 1.3.5.1
   Succinate + Q <-> Fumarate + QH2  (cytosol)

5. citrate hydro-lyase (rxn00974), EC 4.2.1.3, 4.2.1.4
   Citrate <-> H2O + cis-Aconitate  (cytosol)

6. isocitrate hydro-lyase (rxn01388), EC 4.2.1.3
   Isocitrate <-> H2O + cis-Aconitate  (cytosol)